Organism: Calamus simplicifolius
Source: MapMan bin assignment (PLAZA 5.0)

Genes assigned to this bin (1):
- CALSI_Maker00014358

MapMan bin: Solute transport > carrier-mediated transport > APC superfamily > proton:urea symporter (DUR)
Identifier: 24.2.3.7
Parent bin: Solute transport > carrier-mediated transport > APC superfamily
